Cell wall organisation > hemicellulose > xylan > biosynthesis > glucuronosyltransferase activities
Oryza alta, MapMan bin assignment (PLAZA 5.0)

Identifier: 21.2.2.1.2
Parent bin: Cell wall organisation > hemicellulose > xylan > biosynthesis
Child terms with annotated genes: Cell wall organisation > hemicellulose > xylan > biosynthesis > glucuronosyltransferase activities > glucuronosyltransferase (GUX) (8); Cell wall organisation > hemicellulose > xylan > biosynthesis > glucuronosyltransferase activities > glucuronoxylan glucuronosyltransferase (IRX7) (2)

Cell wall organisation > hemicellulose > xylan > biosynthesis > glucuronosyltransferase activities > glucuronosyltransferase (GUX) (8):
GWHGAZTO022470, GWHGAZTO034943, GWHGAZTO070647, GWHGAZTO019009, GWHGAZTO058614, GWHGAZTO006271, GWHGAZTO000827, GWHGAZTO083860

Cell wall organisation > hemicellulose > xylan > biosynthesis > glucuronosyltransferase activities > glucuronoxylan glucuronosyltransferase (IRX7) (2):
- GWHGAZTO000042
- GWHGAZTO021699
